One subsystem of EMBL GEMs Desulfonatronum thioautotrophicum ASO4 1, a genome-scale metabolic model of Desulfonatronum thioautotrophicum ASO4 1: 3 reactions and 3 genes.
The model file names no subsystems; reactions are grouped by the subsystem or pathway that their identifiers have in BiGG, VMH, KEGG or MetaCyc, so a group may be only a fragment of its pathway.

- AMP + Inorganic triphosphate <=> ADP + Diphosphate in the cytosol. Adenylate kinase (Inorganic triphosphate) (EC 2.7.4.3), encoded by WP_045219071.1.
- CMP + H+ + H2O => Ammonium + UMP in the cytosol. CMP deaminase (EC 3.5.4.12), encoded by WP_045222559.1.
- ATP + Ammonium + UTP => ADP + CTP + 2 H+ + Phosphate in the cytosol. CTP synthase  NH3 (EC 6.3.4.2), encoded by WP_045218190.1.

Genes: WP_045219071.1, WP_045222559.1, WP_045218190.1

Subsystem: Nucleotide Metabolism